L-phenylalanine biosynthesis in Aspergillus flavus NRRL3357

Class: Amino-acid biosynthesis. Proteins placed by automatic annotation (unreviewed entries).

Sub-pathway: phenylpyruvate from prephenate
Step 1 of 1: prephenate dehydratase (EC 4.2.1.51). Genes: F9C07_10810 (B8NSF5)
  prephenate + H(+) = 3-phenylpyruvate + CO2 + H2O [RHEA:21648]
